A KEGG organism pathway
Organism: Luteolibacter ambystomatis (Prokaryotes > Bacteria > Verrucomicrobiota > Luteolibacter)
Derived from the reference map by orthology, which does not show that the pathway is active here.

[Reaction sequence 1 (genes listed for only part of it)]
1) Acetyl-CoA + Oxaloacetate <=> Citrate. Citrate + CoA <=> Acetyl-CoA + H2O + Oxaloacetate (R00351, EC 2.3.3.1, 2.3.3.5). Catalysed by citrate synthase: KBB96_16895.
2) Citrate <=> cis-Aconitate. Citrate <=> cis-Aconitate + H2O (R01325, EC 4.2.1.3). Catalysed by aconitate hydratase: KBB96_01175.
3) cis-Aconitate <=> Isocitrate. Isocitrate <=> cis-Aconitate + H2O (R01900, EC 4.2.1.3). Catalysed by aconitate hydratase: KBB96_01175.
4) Isocitrate => Glyoxylate. Reaction R00479. No gene is listed for this step.
5) Acetyl-CoA + Glyoxylate => (S)-Malate. Reaction R00472 or R00473 then R10612. No gene is listed for this step.
6) (S)-Malate <=> Oxaloacetate. (S)-Malate + NAD+ <=> Oxaloacetate + NADH + H+ (R00342, EC 1.1.1.37). Catalysed by malate dehydrogenase: KBB96_01285.

[Further reactions]
2-Phosphoglycolate => Glycolate. 2-Phosphoglycolate + H2O <=> Glycolate + Orthophosphate (R01334, EC 3.1.3.18). Catalysed by phosphoglycolate phosphatase: KBB96_20585.
Glycolate + Oxygen <=> Glyoxylate + Hydrogen peroxide (R00475, EC 1.1.3.15). Catalysed by glycolate dehydrogenase FAD-linked subunit: KBB96_16715.
Hydrogen peroxide => Oxygen. 2 Hydrogen peroxide <=> Oxygen + 2 H2O (R00009, EC 1.11.1.6). Catalysed by catalase: KBB96_10020, KBB96_16830.
Glycine => L-Serine. 5,10-Methylenetetrahydrofolate + Glycine + H2O <=> Tetrahydrofolate + L-Serine (R00945, EC 2.1.2.1). Catalysed by glycine hydroxymethyltransferase: rpiB (KBB96_19620).
Hydroxypyruvate => D-Glycerate. D-Glycerate + NAD+ <=> Hydroxypyruvate + NADH + H+ (R01388, EC 1.1.1.29). Catalysed by glycerate dehydrogenase: KBB96_07770.
Glycine => Ammonia. Glycine + Tetrahydrofolate + NAD+ <=> 5,10-Methylenetetrahydrofolate + Ammonia + CO2 + NADH + H+ (R01221, EC 1.4.1.27). Catalysed by glycine cleavage system P protein (glycine dehydrogenase): gcvP (KBB96_05385); dihydrolipoyl dehydrogenase: lpdA (KBB96_17190); glycine cleavage system T protein (aminomethyltransferase): gcvT (KBB96_05375); glycine cleavage system H protein: gcvH (KBB96_05380).
Glycolate => Glyoxylate. Glycolate + Acceptor <=> Glyoxylate + Reduced acceptor (R00476, EC 1.1.99.14). Catalysed by glycolate dehydrogenase FAD-linked subunit: KBB96_16715.
Glycolate <=> Glyoxylate. Glycolate + NAD+ <=> Glyoxylate + NADH + H+ (R00717, EC 1.1.1.29). Catalysed by glycerate dehydrogenase: KBB96_07770.
L-Glutamate => L-Glutamine. ATP + L-Glutamate + Ammonia <=> ADP + Orthophosphate + L-Glutamine (R00253, EC 6.3.1.2). Catalysed by glutamine synthetase: KBB96_12980.
Hydroxypyruvate <=> 2-Hydroxy-3-oxopropanoate (R01394, EC 5.3.1.22). Catalysed by hydroxypyruvate isomerase: KBB96_04705.
D-Glycerate => 2-Phospho-D-glycerate. D-Glycerate + ATP <=> 2-Phospho-D-glycerate + ADP (R08572, EC 2.7.1.165). Catalysed by glycerate 2-kinase: KBB96_08245.
Acetate => Acetyl-CoA. ATP + Acetate + CoA <=> AMP + Diphosphate + Acetyl-CoA (R00235, EC 6.2.1.1). Catalysed by acetyl-CoA synthetase: acs (KBB96_18565).
4-Hydroxy-2-oxoglutarate <=> Pyruvate + Glyoxylate (R00470, EC 4.1.3.42). Catalysed by 2-dehydro-3-deoxyphosphogluconate aldolase / (4S)-4-hydroxy-2-oxoglutarate aldolase: eda (KBB96_02500).
N-Formylderivatives => Formate. 10-Formyltetrahydrofolate + H2O <=> Formate + Tetrahydrofolate (R00944, EC 3.5.1.10). Catalysed by formyltetrahydrofolate deformylase: purU (KBB96_02700).

This pathway is Glyoxylate and dicarboxylate metabolism - Luteolibacter ambystomatis.
KEGG pathway lamb00630
Class: Metabolism > Carbohydrate metabolism

[Modules complete in this genome]
Glycine cleavage system (M00621)
